MapMan bin: Lipid metabolism > fatty acid biosynthesis > endoplasmic reticulum-localized fatty acid elongase (FAE) system > very long chain fatty acid elongation > catalytic protein (CER2)
Species: Helianthus annuus
Database: MapMan bin assignment (PLAZA 5.0)
Identifier: 5.1.6.2.1
Parent bin: Lipid metabolism > fatty acid biosynthesis > endoplasmic reticulum-localized fatty acid elongase (FAE) system > very long chain fatty acid elongation

Genes assigned to this bin (3):
- HanXRQChr01g0022181
- HanXRQChr11g0344311
- HanXRQChr14g0435811
